Organism: Paracoccus limosus. Proteins placed by automatic annotation (unreviewed entries).

Member: phosphatidylglycerol--prolipoprotein diacylglyceryl transferase (EC 2.5.1.145). Genes: lgt (GL279_16555, A0A844H5D8)
  L-cysteinyl-[prolipoprotein] + a 1,2-diacyl-sn-glycero-3-phospho-(1'-sn-glycerol) = an S-1,2-diacyl-sn-glyceryl-L-cysteinyl-[prolipoprotein] + sn-glycerol 1-phosphate + H(+) [RHEA:56712]

Pathway: lipoprotein biosynthesis (diacylglyceryl transfer) (protein modification) in Paracoccus limosus.
